A KEGG organism pathway
Organism: Angustibacter sp. McL0619
Projected from a reference pathway through KEGG orthologs, so not all of it need apply to this organism.
Only part of this genome's gene assignments is listed here.

Reactions
- 6-Thioxanthine 5'-monophosphate => 6-Thioguanosine monophosphate. 6-Thioxanthine 5'-monophosphate + ATP + L-Glutamine + H2O <=> 6-Thioguanosine monophosphate + AMP + Diphosphate + L-Glutamate (R08244, EC 6.3.5.2). Catalysed by GMP synthase (glutamine-hydrolysing): guaA (ACPPVT_18720).

Name of this pathway: Drug metabolism - other enzymes - Angustibacter sp. McL0619
KEGG pathway angu00983
Class: Metabolism > Xenobiotics biodegradation and metabolism
